L-phenylalanine degradation in Melanomma pulvis-pyrius CBS 109.77

Class: Amino-acid degradation. Proteins placed by automatic annotation (unreviewed entries).

Sub-pathway: acetoacetate and fumarate from L-phenylalanine
Step 6 of 6: fumarylacetoacetase (EC 3.7.1.2). Genes: K505DRAFT_378177 (A0A6A6X042), K505DRAFT_274347 (A0A6A6XF20), K505DRAFT_323087 (A0A6A6XMA7)
  4-fumarylacetoacetate + H2O = acetoacetate + fumarate + H(+) [RHEA:10244]

Not placed at a step:
Other members. Genes: K505DRAFT_290203 (A0A6A6WQJ1), K505DRAFT_380281 (A0A6A6WQR8), K505DRAFT_145482 (A0A6A6WR84), K505DRAFT_308744 (A0A6A6X5Q3), K505DRAFT_408884 (A0A6A6X6N2), K505DRAFT_238358 (A0A6A6XIZ8), K505DRAFT_332436 (A0A6A6XTT3), K505DRAFT_345792 (A0A6A6XV59)
